730.57 (emmamglass/PATHGENN): Glycine, serine and threonine metabolism
Organism: Pseudactinobacillus ducreyi
11 reactions and 13 genes.
The model file names no subsystems; reactions are grouped by the subsystem or pathway that their identifiers have in BiGG, VMH, KEGG or MetaCyc, so a group may be only a fragment of its pathway.
Identifiers like hdu:HD_0271 are KEGG genes, often of other species, which seem to stand in for this genome's matching genes.

- L-Serine + CDP-diacylglycerol ⇌ CMP + H+ + ps_BS in the cytosol. Cdp-Diacylglycerol:L-Serine 3-Phosphatidyltransferase (EC 2.7.8.8), encoded by hdu:HD_0271.
- L-Serine → NH3 + Pyruvate in the cytosol. L-Serine Ammonia-Lyase (EC 4.2.1.13, 4.3.1.17, 4.3.1.19), encoded by hdu:HD_1142.
- Creatine + H2O → Urea + Sarcosine in the cytosol. Creatine amidinohydrolase (EC 3.5.3.3), encoded by php:PhaeoP97_00541 or tpro:Ga0080559_TMP2015.
- S-Aminomethyldihydrolipoylprotein + Tetrahydrofolate ⇌ NH3 + 5-10-Methylenetetrahydrofolate + Dihydrolipolprotein in the cytosol. S-Aminomethyldihydrolipoylprotein:(6S)-Tetrahydrofolate Aminomethyltransferase (Ammonia-Forming) (EC 2.1.2.10), encoded by bsed:DN745_17140.
- Dihydrolipolprotein + NAD ⇌ Lipoylprotein + NADH + H+ in the cytosol. dihydrolipoylprotein:NAD+ oxidoreductase (EC 1.8.1.4), encoded by hdu:HD_1623.
- ATP + L-Aspartate ⇌ ADP + 4-Phospho-L-aspartate in the cytosol. Aspartate Kinase (EC 2.7.2.4), encoded by hdu:HD_1375.
- 4-Phospho-L-aspartate + NADPH + H+ ⇌ L-Aspartate4-semialdehyde + NADP + Phosphate in the cytosol. Aspartate-Semialdehyde Dehydrogenase (EC 1.2.1.11), encoded by kci:CKCE_0405 or hdu:HD_0847 or ahd:AI20_06045.
- L-Glutamate + L-Aspartate4-semialdehyde ⇌ L-2,4-Diaminobutyrate + 2-Oxoglutarate in the cytosol. L-2,4-diaminobutyrate:2-oxoglutarate 4-aminotransferase (EC 2.6.1.-, 2.6.1.76), encoded by hdu:HD_0729.
- phosphoserine + 2-Oxoglutarate ⇌ 3-Phosphonooxypyruvate + L-Glutamate in the cytosol. 3Php Transaminase (EC 2.6.1.52), encoded by hdu:HD_1382.
- H+ + L-2,4-Diaminobutyrate → 1,3-Propanediamine + CO2 in the cytosol. L-2,4-diaminobutanoate carboxy-lyase (EC 4.1.1.86), encoded by hdu:HD_0726.
- L-Serine + Tetrahydrofolate → H2O + Glycine + 5-10-Methylenetetrahydrofolate in the cytosol. Threonine Aldolase (EC 2.1.2.1), no gene assigned.

Genes: kci:CKCE_0405, hdu:HD_0847, ahd:AI20_06045, hdu:HD_0271, hdu:HD_0729, hdu:HD_1142, php:PhaeoP97_00541, tpro:Ga0080559_TMP2015, hdu:HD_1623, bsed:DN745_17140, hdu:HD_0726, hdu:HD_1375, hdu:HD_1382